N(7)-methylguanine-tRNA biosynthesis in Halovibrio variabilis

Class: tRNA modification. Proteins placed by automatic annotation (unreviewed entries).

Member: tRNA (guanine(46)-N(7))-methyltransferase (EC 2.1.1.33). Genes: trmB (HVA01_32130, A0A511USJ3)
  guanosine(46) in tRNA + S-adenosyl-L-methionine = N(7)-methylguanosine(46) in tRNA + S-adenosyl-L-homocysteine [RHEA:42708]
